EMBL GEMs Neisseria zoodegmatis DSM 21643: Purine and Pyrimidine Biosynthesis
Organism: Neisseria zoodegmatis DSM 21643
21 reactions and 18 genes.
The model file names no subsystems; reactions are grouped by the subsystem or pathway that their identifiers have in BiGG, VMH, KEGG or MetaCyc, so a group may be only a fragment of its pathway.

- L-Aspartate + GTP + IMP → N6-(1,2-Dicarboxyethyl)-AMP + GDP + 2 H+ + Phosphate in the cytosol. Adenylosuccinate synthase (EC 6.3.4.4), encoded by WP_085362865.1.
- N6-(1,2-Dicarboxyethyl)-AMP ⇌ AMP + Fumarate in the cytosol. Adenylsuccinate lyase (EC 4.3.2.2), encoded by WP_085364253.1.
- (S)-2-[5-Amino-1-(5-phospho-D-ribosyl)imidazole-4-carboxamido]succinate ⇌ 5-Amino-1-(5-Phospho-D-ribosyl)imidazole-4-carboxamide + Fumarate in the cytosol. Adenylosuccinate lyase (EC 4.3.2.2), encoded by WP_085364253.1.
- 10-Formyltetrahydrofolate + 5-Amino-1-(5-Phospho-D-ribosyl)imidazole-4-carboxamide ⇌ 5-Formamido-1-(5-phospho-D-ribosyl)imidazole-4-carboxamide + 5,6,7,8-Tetrahydrofolate in the cytosol. Phosphoribosylaminoimidazolecarboxamide formyltransferase (EC 2.1.2.3), encoded by WP_085364521.1.
- H2O + IMP ⇌ 5-Formamido-1-(5-phospho-D-ribosyl)imidazole-4-carboxamide in the cytosol. IMP cyclohydrolase (EC 3.5.4.10), encoded by WP_085364521.1.
- 10-Formyltetrahydrofolate + N1-(5-Phospho-D-ribosyl)glycinamide ⇌ N2-Formyl-N1-(5-phospho-D-ribosyl)glycinamide + H+ + 5,6,7,8-Tetrahydrofolate in the cytosol. Phosphoribosylglycinamide formyltransferase (EC 2.1.2.2), encoded by WP_085363919.1.
- ATP + N2-Formyl-N1-(5-phospho-D-ribosyl)glycinamide + L-Glutamine + H2O → ADP + 2-(Formamido)-N1-(5-phospho-D-ribosyl)acetamidine + L-Glutamate + H+ + Phosphate in the cytosol. Phosphoribosylformylglycinamidine synthase (EC 6.3.5.3), encoded by WP_085362569.1.
- ATP + 2-(Formamido)-N1-(5-phospho-D-ribosyl)acetamidine → ADP + 5-amino-1-(5-phospho-D-ribosyl)imidazole + 2 H+ + Phosphate in the cytosol. Phosphoribosylaminoimidazole synthase (EC 6.3.3.1), encoded by WP_085362887.1.
- L-Aspartate + Carbamoyl phosphate → N-Carbamoyl-L-aspartate + H+ + Phosphate in the cytosol. Aspartate carbamoyltransferase (EC 2.1.3.2), encoded by WP_085364524.1 or (WP_085364523.1 and WP_085364524.1).
- (S)-Dihydroorotate + H2O ⇌ N-Carbamoyl-L-aspartate + H+ in the cytosol. Dihydroorotase (EC 3.5.2.3), encoded by WP_085363802.1.
- ATP + L-Glutamine + H2O + UTP → ADP + CTP + L-Glutamate + 2 H+ + Phosphate in the cytosol. CTP synthase (glutamine) (EC 6.3.4.2), encoded by WP_085363904.1.
- (S)-Dihydroorotate + Ubiquinone-8 → Orotate + Ubiquinol-8 in the cytosol. Dihydoorotic acid dehydrogenase (quinone8), encoded by WP_085363292.1.
- Orotidine 5'-phosphate + Diphosphate ⇌ Orotate + 5-Phospho-alpha-D-ribose 1-diphosphate in the cytosol. Orotate phosphoribosyltransferase (EC 2.4.2.10), encoded by WP_085363473.1.
- L-Glutamine + H2O + 5-Phospho-alpha-D-ribose 1-diphosphate → L-Glutamate + Diphosphate + 5-Phospho-beta-D-ribosylamine in the cytosol. Glutamine phosphoribosyldiphosphate amidotransferase (EC 2.4.2.14), encoded by WP_085362974.1.
- ATP + Glycine + 5-Phospho-beta-D-ribosylamine ⇌ ADP + N1-(5-Phospho-D-ribosyl)glycinamide + H+ + Phosphate in the cytosol. Phosphoribosylglycinamide synthase (EC 6.3.4.13), encoded by WP_085364474.1.
- (S)-Dihydroorotate + Menaquinone 8 → Menaquinol 8 + Orotate in the cytosol. Dihydroorotic acid (menaquinone-8), encoded by WP_085363292.1.
- (S)-Dihydroorotate + O2 → Hydrogen peroxide + Orotate in the cytosol. Dihydoorotic acid dehydrogenase  irreversible (EC 1.3.99.11), encoded by WP_085363292.1.
- H2O + IMP + NAD+ → H+ + NADH + Xanthosine 5'-phosphate in the cytosol. IMP dehydrogenase (EC 1.1.1.205), encoded by WP_085362770.1.
- ATP + L-Glutamine + H2O + Xanthosine 5'-phosphate → AMP + L-Glutamate + GMP + 2 H+ + Diphosphate in the cytosol. GMP synthase (EC 6.3.5.2), encoded by WP_085364464.1.
- H+ + Orotidine 5'-phosphate → CO2 + UMP in the cytosol. Orotidine-5'-phosphate decarboxylase (EC 4.1.1.23), encoded by WP_085362699.1.
- 5-amino-1-(5-phospho-D-ribosyl)imidazole-4-carboxylate + L-Aspartate + ATP → (S)-2-[5-Amino-1-(5-phospho-D-ribosyl)imidazole-4-carboxamido]succinate + ADP + H+ + Phosphate in the cytosol. Phosphoribosylaminoimidazolesuccinocarboxamide synthase (EC 6.3.2.6), encoded by WP_085363137.1.

Genes: WP_085364253.1, WP_085362865.1, WP_085364521.1, WP_085364524.1, WP_085364523.1, WP_085363904.1, WP_085363292.1, WP_085363802.1, WP_085363919.1, WP_085362974.1, WP_085364464.1, WP_085362770.1, WP_085362699.1, WP_085363473.1, WP_085364474.1, WP_085362887.1, WP_085363137.1, WP_085362569.1